Pathway: C5-Branched dibasic acid metabolism - Klebsiella michiganensis E718
KEGG pathway koe00660
Organism: Klebsiella michiganensis E718 (Prokaryotes > Bacteria > Enterobacteria > Klebsiella)
Derived from the reference map by orthology, which does not show that the pathway is active here.
Class: Metabolism > Carbohydrate metabolism

[Isoleucine biosynthesis, pyruvate => 2-oxobutanoate (module M00535, partly present)]
1. Pyruvate => (R)-2-Methylmalate. Reaction R07399. No gene is listed for this step.
2. (R)-2-Methylmalate <=> 2-Methylmaleate. (R)-2-Methylmalate <=> 2-Methylmaleate + H2O (R03896, EC 4.2.1.35). Catalysed by 3-isopropylmalate/(R)-2-methylmalate dehydratase large subunit: A225_0878; 3-isopropylmalate/(R)-2-methylmalate dehydratase small subunit: A225_0877.
3. 2-Methylmaleate <=> D-erythro-3-Methylmalate. 2-Methylmaleate + H2O <=> D-erythro-3-Methylmalate (R03898, EC 4.2.1.35). Catalysed by 3-isopropylmalate/(R)-2-methylmalate dehydratase large subunit: A225_0878; 3-isopropylmalate/(R)-2-methylmalate dehydratase small subunit: A225_0877.
4. D-erythro-3-Methylmalate <=> 2-Oxobutanoate. 2-Oxobutanoate + CO2 + NADH + H+ <=> D-erythro-3-Methylmalate + NAD+ (R00994, EC 1.1.1.85). Catalysed by 3-isopropylmalate dehydrogenase: A225_0879.

[Further reactions]
- Pyruvate => (S)-2-Acetolactate. (S)-2-Acetolactate + CO2 <=> 2 Pyruvate (R00226, EC 2.2.1.6). Catalysed by acetolactate synthase I/II/III large subunit: A225_0133, A225_0882, A225_3353, A225_5759; acetolactate synthase I/III small subunit: A225_0883, A225_5758; acetolactate synthase II small subunit: A225_0134.
- (S)-2-Acetolactate => (R)-Acetoin. (S)-2-Acetolactate <=> (R)-Acetoin + CO2 (R02948, EC 4.1.1.5). Catalysed by acetolactate decarboxylase: A225_3352.
- L-threo-3-Methylaspartate <=> L-Glutamate (R00262, EC 5.4.99.1). Catalysed by methylaspartate mutase sigma subunit: A225_1759; methylaspartate mutase epsilon subunit: A225_1757.
- Itaconate <=> Itaconyl-CoA. ATP + Itaconate + CoA <=> ADP + Orthophosphate + Itaconyl-CoA (R02404, EC 6.2.1.5). Catalysed by succinyl-CoA synthetase alpha subunit: A225_1746; succinyl-CoA synthetase beta subunit: A225_1745.
- L-threo-3-Methylaspartate => Mesaconate. L-threo-3-Methylaspartate <=> Mesaconate + Ammonia (R03696, EC 4.3.1.2). Catalysed by methylaspartate ammonia-lyase: A225_1756.

[Compounds on the reference map, across all species]
Pyruvate; Acetyl-CoA; L-Glutamate; 2-Oxoglutarate; Acetate; Glyoxylate; Propanoyl-CoA; 2-Oxobutanoate; cis-Aconitate; Itaconate; Itaconyl-CoA; 4-Methylene-L-glutamate; (R)-Acetoin; (3S)-Citramalyl-CoA; 4-Methylene-L-glutamine; Mesaconate; 2-Methylmaleate; trans-Aconitate; (R)-2-Methylmalate; (S)-2-Methylmalate; 2-Hydroxyglutarate; Propanoyl phosphate; L-threo-3-Methylaspartate; (S)-2-Acetolactate; L-erythro-3-Methylmalyl-CoA; 2-Methylfumaryl-CoA; L-threo-3-Methylmalate; Methyloxaloacetate; D-threo-3-Methylmalate; D-erythro-3-Methylmalate; Parapyruvate; 4-Hydroxy-4-methylglutamate; 4-Methylene-2-oxoglutarate; 4-Methyl-L-glutamate; 2-Hydroxyparaconate

[Related pathways]
- Glycolysis / Gluconeogenesis; Citrate cycle (TCA cycle); Alanine, aspartate and glutamate metabolism; Valine, leucine and isoleucine biosynthesis; Pyruvate metabolism; Propanoate metabolism; Nicotinate and nicotinamide metabolism
